# Glycolysis / Gluconeogenesis - Larimichthys crocea (large yellow croaker)
KEGG pathway lco00010
Organism: Larimichthys crocea (large yellow croaker) (Eukaryotes > Animals > Fishes > other Teleostei)
Projected from a reference pathway through KEGG orthologs, so not all of it need apply to this organism.
Class: Metabolism > Carbohydrate metabolism

Glycolysis is the process of converting glucose into pyruvate and generating small amounts of ATP (energy) and NADH (reducing power). It is a central pathway that produces important precursor metabolites: six-carbon compounds of glucose-6P and fructose-6P and three-carbon compounds of glycerone-P, glyceraldehyde-3P, glycerate-3P, phosphoenolpyruvate, and pyruvate. Acetyl-CoA, another important precursor metabolite, is produced by oxidative decarboxylation of pyruvate. When the enzyme genes of this pathway are examined in completely sequenced genomes, the reaction steps of three-carbon compounds from glycerone-P to pyruvate form a conserved core module, which is found in almost all organisms and which sometimes contains operon structures in bacterial genomes. Gluconeogenesis is a synthesis pathway of glucose from noncarbohydrate precursors. It is essentially a reversal of glycolysis with minor variations of alternative paths.

[Glycolysis (Embden-Meyerhof pathway), glucose => pyruvate (module M00001, complete in this genome)]
1. alpha-D-Glucose => alpha-D-Glucose 6-phosphate. ATP + alpha-D-Glucose <=> ADP + alpha-D-Glucose 6-phosphate (R01786, EC 2.7.1.1, 2.7.1.2). Catalysed by hexokinase: hk2 (104924976), 104932780, hk3 (109139468), 104920178, hkdc1 (104920179); glucokinase: gck (104922970). Alternatively: alpha-D-Glucose + ADP <=> alpha-D-Glucose 6-phosphate + AMP (R09085, EC 2.7.1.147). Catalysed by ADP-dependent glucokinase: adpgk2 (104920148), adpgk (104929546).
2. alpha-D-Glucose 6-phosphate <=> D-Fructose 6-phosphate (R13199, EC 5.3.1.9). Catalysed by glucose-6-phosphate isomerase: gpia (104939778), gpib (104920758).
3. D-Fructose 6-phosphate => D-Fructose 1,6-bisphosphate. ATP + D-Fructose 6-phosphate <=> ADP + D-Fructose 1,6-bisphosphate (R00756, EC 2.7.1.11). Catalysed by 6-phosphofructokinase 1: 104932642, pfkma (104933053), pfkpa (104924699), pfkla (104928857), pfkmb (104931351).
4. D-Fructose 1,6-bisphosphate <=> Glycerone phosphate + D-Glyceraldehyde 3-phosphate (R01068, EC 4.1.2.13). Catalysed by fructose-bisphosphate aldolase, class I: aldoca (104923555), 104930115, aldob (104939510), aldocb (104932890).
5. Glycerone phosphate <=> D-Glyceraldehyde 3-phosphate. D-Glyceraldehyde 3-phosphate <=> Glycerone phosphate (R01015, EC 5.3.1.1). Catalysed by triosephosphate isomerase (TIM): tpi1b (104932538), tpi1a (104935008).
6. D-Glyceraldehyde 3-phosphate <=> 3-Phospho-D-glyceroyl phosphate. D-Glyceraldehyde 3-phosphate + Orthophosphate + NAD+ <=> 3-Phospho-D-glyceroyl phosphate + NADH + H+ (R01061, EC 1.2.1.12). Catalysed by glyceraldehyde 3-phosphate dehydrogenase (phosphorylating): gapdh (104929005), 104936375; glyceraldehyde-3-phosphate dehydrogenase (phosphorylating), spermatogenic: gapdhs (104928098).
7. 3-Phospho-D-glyceroyl phosphate <=> 3-Phospho-D-glycerate. ATP + 3-Phospho-D-glycerate <=> ADP + 3-Phospho-D-glyceroyl phosphate (R01512, EC 2.7.2.3). Catalysed by phosphoglycerate kinase: pgk1 (104918952).
8. 3-Phospho-D-glycerate <=> 2-Phospho-D-glycerate. 2-Phospho-D-glycerate <=> 3-Phospho-D-glycerate (R01518, EC 5.4.2.11). Catalysed by 2,3-bisphosphoglycerate-dependent phosphoglycerate mutase: 104930037, pgam2 (104920092), pgam1b (104927840); bisphosphoglycerate/phosphoglycerate mutase: bpgm (104940663).
9. 2-Phospho-D-glycerate <=> Phosphoenolpyruvate. 2-Phospho-D-glycerate <=> Phosphoenolpyruvate + H2O (R00658, EC 4.2.1.11). Catalysed by enolase 1/2/3: 104931338, 104935007, eno1a (104926964), eno3 (104937621), eno2 (104932541); enolase 4: eno4 (104939711).
10. Phosphoenolpyruvate => Pyruvate. ATP + Pyruvate <=> ADP + Phosphoenolpyruvate (R00200, EC 2.7.1.40). Catalysed by pyruvate kinase: pkma (104925043), pkmb (109140894).

[Gluconeogenesis, oxaloacetate => fructose-6P (module M00003, complete in this genome)]
1. Oxaloacetate => Phosphoenolpyruvate. GTP + Oxaloacetate <=> GDP + Phosphoenolpyruvate + CO2 (R00431, EC 4.1.1.32). Catalysed by phosphoenolpyruvate carboxykinase (GTP): pck1 (104933695), pck2 (104927516). Alternatively: ITP + Oxaloacetate <=> IDP + Phosphoenolpyruvate + CO2 (R00726, EC 4.1.1.32). Catalysed by phosphoenolpyruvate carboxykinase (GTP): pck1, pck2.
2. Phosphoenolpyruvate <=> 2-Phospho-D-glycerate. Reaction R00658 (104931338, 104935007, eno1a, eno3, eno2, eno4), as in step 9 of module M00001.
3. 2-Phospho-D-glycerate <=> 3-Phospho-D-glycerate. Reaction R01518 (104930037, pgam2, pgam1b, bpgm), as in step 8 of module M00001.
4. 3-Phospho-D-glycerate <=> 3-Phospho-D-glyceroyl phosphate. Reaction R01512 (pgk1), as in step 7 of module M00001.
5. 3-Phospho-D-glyceroyl phosphate <=> D-Glyceraldehyde 3-phosphate. Reaction R01061 (gapdh, 104936375, gapdhs), as in step 6 of module M00001.
6. D-Glyceraldehyde 3-phosphate <=> Glycerone phosphate. Reaction R01015 (tpi1b, tpi1a), as in step 5 of module M00001.
7. Glycerone phosphate + D-Glyceraldehyde 3-phosphate <=> D-Fructose 1,6-bisphosphate. Reaction R01068 (aldoca, 104930115, aldob, aldocb), as in step 4 of module M00001.
8. D-Fructose 1,6-bisphosphate => D-Fructose 6-phosphate. D-Fructose 1,6-bisphosphate + H2O <=> D-Fructose 6-phosphate + Orthophosphate (R00762, EC 3.1.3.11). Catalysed by fructose-1,6-bisphosphatase I: 104926515, fbp1a (104932680), fbp2 (104932681).

[Pyruvate oxidation, pyruvate => acetyl-CoA (module M00307, complete in this genome)]
1. Pyruvate + Thiamin diphosphate => 2-(alpha-Hydroxyethyl)thiamine diphosphate. Pyruvate + Thiamin diphosphate <=> 2-(alpha-Hydroxyethyl)thiamine diphosphate + CO2 (R00014, EC 1.2.4.1). Catalysed by pyruvate dehydrogenase E1 component subunit alpha: pdha1b (104934078), pdha1a (104924583); pyruvate dehydrogenase E1 component subunit beta: pdhb (104930704).
2. 2-(alpha-Hydroxyethyl)thiamine diphosphate + Enzyme N6-(lipoyl)lysine <=> [Dihydrolipoyllysine-residue acetyltransferase] S-acetyldihydrolipoyllysine + Thiamin diphosphate (R03270, EC 1.2.4.1). Catalysed by pyruvate dehydrogenase E1 component subunit alpha: pdha1b, pdha1a; pyruvate dehydrogenase E1 component subunit beta: pdhb.
3. [Dihydrolipoyllysine-residue acetyltransferase] S-acetyldihydrolipoyllysine <=> Acetyl-CoA + Enzyme N6-(dihydrolipoyl)lysine. Acetyl-CoA + Enzyme N6-(dihydrolipoyl)lysine <=> CoA + [Dihydrolipoyllysine-residue acetyltransferase] S-acetyldihydrolipoyllysine (R02569, EC 2.3.1.12). Catalysed by pyruvate dehydrogenase E2 component (dihydrolipoyllysine-residue acetyltransferase): dlat (104929921).
* Alternative to steps 1-3: Pyruvate => Acetyl-CoA. Pyruvate + CoA + NAD+ <=> Acetyl-CoA + CO2 + NADH + H+ (R00209, EC 1.2.1.104). Catalysed by pyruvate dehydrogenase E1 component subunit alpha: pdha1b, pdha1a; pyruvate dehydrogenase E1 component subunit beta: pdhb; dihydrolipoyl dehydrogenase: dld (104930615); pyruvate dehydrogenase E2 component (dihydrolipoyllysine-residue acetyltransferase): dlat.
4. Enzyme N6-(dihydrolipoyl)lysine <=> Enzyme N6-(lipoyl)lysine. Enzyme N6-(dihydrolipoyl)lysine + NAD+ <=> Enzyme N6-(lipoyl)lysine + NADH + H+ (R07618, EC 1.8.1.4). Catalysed by dihydrolipoyl dehydrogenase: dld.

[Further reactions]
* alpha-D-Glucose <=> beta-D-Glucose (R01602, EC 5.1.3.3). Catalysed by aldose 1-epimerase: galm (104936403).
* beta-D-Glucose => beta-D-Glucose 6-phosphate. ATP + beta-D-Glucose <=> ADP + beta-D-Glucose 6-phosphate (R01600, EC 2.7.1.1, 2.7.1.2). Catalysed by hexokinase: hk2, 104932780, hk3, 104920178, hkdc1; glucokinase: gck.
* beta-D-Glucose <=> beta-D-Glucose 6-phosphate. beta-D-Glucose + ADP <=> beta-D-Glucose 6-phosphate + AMP (R09086, EC 2.7.1.147). Catalysed by ADP-dependent glucokinase: adpgk2, adpgk.
* alpha-D-Glucose 6-phosphate => alpha-D-Glucose. alpha-D-Glucose 6-phosphate + H2O <=> alpha-D-Glucose + Orthophosphate (R01788, EC 3.1.3.9). Catalysed by glucose-6-phosphatase: g6pc3 (104933954), g6pc1a.2 (104939244), g6pc1a.1 (104939243), 104927191.
* alpha-D-Glucose 6-phosphate <=> beta-D-Glucose 6-phosphate (R02739, EC 5.3.1.9). Catalysed by glucose-6-phosphate isomerase: gpia, gpib.
* alpha-D-Glucose 6-phosphate <=> beta-D-Fructose 6-phosphate (R02740, EC 5.3.1.9). Catalysed by glucose-6-phosphate isomerase: gpia, gpib.
* 3-Phospho-D-glyceroyl phosphate <=> 2,3-Bisphospho-D-glycerate (R01662, EC 5.4.2.4). Catalysed by bisphosphoglycerate/phosphoglycerate mutase: bpgm.
* 2,3-Bisphospho-D-glycerate <=> 3-Phospho-D-glycerate. 2,3-Bisphospho-D-glycerate + Protein histidine <=> 3-Phospho-D-glycerate + Protein N(tau)-phospho-L-histidine (R01516, EC 5.4.2.11). Catalysed by bisphosphoglycerate/phosphoglycerate mutase: bpgm.
* 2,3-Bisphospho-D-glycerate => 2-Phospho-D-glycerate. 2,3-Bisphospho-D-glycerate + H2O <=> 2-Phospho-D-glycerate + Orthophosphate (R09532, EC 3.1.3.80). Catalysed by multiple inositol-polyphosphate phosphatase / 2,3-bisphosphoglycerate 3-phosphatase: minpp1b (104936552), 104927472, minpp1a (104929794).
* Acetate => Acetyl-CoA. ATP + Acetate + CoA <=> AMP + Diphosphate + Acetyl-CoA (R00235, EC 6.2.1.1). Catalysed by acetyl-CoA synthetase: acss1 (104934703), acss2l (104933685), 104930543, acss2 (104938526).
* Acetaldehyde <=> Acetate. Acetaldehyde + NAD+ + H2O <=> Acetate + NADH + H+ (R00710, EC 1.2.1.3). Catalysed by aldehyde dehydrogenase (NAD+): 104930670, aldh3a2b (104934420), aldh2 (104939874), aldh16a1 (104931114), 104930668; aldehyde dehydrogenase family 9 member A1: aldh9a1b (104935074), aldh9a1a.1 (104921743); aldehyde dehydrogenase family 7 member A1: aldh7a1 (104931924).
* Acetaldehyde <=> Acetate. Acetaldehyde + NADP+ + H2O <=> Acetate + NADPH + H+ (R00711, EC 1.2.1.5). Catalysed by aldehyde dehydrogenase (NAD(P)+): aldh3b1 (104935243), aldh3b4 (104921301).
* (S)-Lactate <=> Pyruvate. (S)-Lactate + NAD+ <=> Pyruvate + NADH + H+ (R00703, EC 1.1.1.27). Catalysed by L-lactate dehydrogenase: 104940653, ldhba (104927636), ldha (104920463).
* Ethanol <=> Acetaldehyde. Ethanol + NADP+ <=> Acetaldehyde + NADPH + H+ (R00746, EC 1.1.1.2). Catalysed by alcohol dehydrogenase (NADP+): akr1a1b (104937447), akr1a1a (104921221).
* Ethanol <=> Acetaldehyde. Ethanol + NAD+ <=> Acetaldehyde + NADH + H+ (R00754, EC 1.1.1.1). Catalysed by S-(hydroxymethyl)glutathione dehydrogenase / alcohol dehydrogenase: 104917909, 104917907, 109142206, 104929593, 104929592.
* D-Glucose 1-phosphate <=> alpha-D-Glucose 6-phosphate (R00959, EC 5.4.2.2). Catalysed by phosphoglucomutase: 104927428, pgm1 (104919023); phosphoglucomutase / phosphopentomutase: pgm2 (104927674).

[Compounds on the reference map, across all species]
Pyruvate; Acetyl-CoA; D-Glucose; Acetate; Oxaloacetate; Thiamin diphosphate; Phosphoenolpyruvate; Acetaldehyde; D-Fructose 6-phosphate; D-Glucose 1-phosphate; Glycerone phosphate; D-Glyceraldehyde 3-phosphate; (S)-Lactate; 3-Phospho-D-glycerate; beta-D-Glucose; 3-Phospho-D-glyceroyl phosphate; alpha-D-Glucose; D-Fructose 1,6-bisphosphate; Ethanol; 2-Phospho-D-glycerate; alpha-D-Glucose 6-phosphate; 2,3-Bisphospho-D-glycerate; beta-D-Glucose 6-phosphate; Salicin; 2-(alpha-Hydroxyethyl)thiamine diphosphate; Arbutin; Arbutin 6-phosphate; Salicin 6-phosphate; Enzyme N6-(lipoyl)lysine; Enzyme N6-(dihydrolipoyl)lysine; [Dihydrolipoyllysine-residue acetyltransferase] S-acetyldihydrolipoyllysine

[Modules complete in this genome]
* Glycolysis, core module involving three-carbon compounds (M00002)
* Gluconeogenesis, oxaloacetate => fructose-6P (M00003)
* Glycolysis (Embden-Meyerhof pathway), glucose => pyruvate (M00001)
* Pyruvate oxidation, pyruvate => acetyl-CoA (M00307)

[Related pathways]
* Citrate cycle (TCA cycle); Pentose phosphate pathway; Starch and sucrose metabolism; Pyruvate metabolism; Propanoate metabolism
